A KEGG organism pathway
Organism: Roseovarius sp. AK1035 (Prokaryotes > Bacteria > Alphaproteobacteria > Roseovarius)
Derived from the reference map by orthology, which does not show that the pathway is active here.

Reaction sequence 1 (genes listed for only part of it)
(1) Chorismate <=> 4-Hydroxybenzoate. Reaction R01302. No gene is listed for this step.
(2) 4-Hydroxybenzoate + all-trans-Polyprenyl diphosphate => 4-Hydroxy-3-polyprenylbenzoate. all-trans-Polyprenyl diphosphate + 4-Hydroxybenzoate <=> 4-Hydroxy-3-polyprenylbenzoate + Diphosphate (R05000, EC 2.5.1.39). Catalysed by 4-hydroxybenzoate polyprenyltransferase: RAK1035_3732.
(3) 4-Hydroxy-3-polyprenylbenzoate => 2-Polyprenylphenol. Reaction R04985. No gene is listed for this step.
(4) 2-Polyprenylphenol => 2-Polyprenyl-6-hydroxyphenol. Reaction R08768. No gene is listed for this step.
(5) 2-Polyprenyl-6-hydroxyphenol => 2-Polyprenyl-6-methoxyphenol. 2-Polyprenyl-6-hydroxyphenol + S-Adenosyl-L-methionine <=> 2-Polyprenyl-6-methoxyphenol + S-Adenosyl-L-homocysteine (R08769, EC 2.1.1.222). Catalysed by 2-polyprenyl-6-hydroxyphenyl methylase / 3-demethylubiquinone-9 3-methyltransferase: RAK1035_1082.
(6) 2-Polyprenyl-6-methoxyphenol => 2-Methoxy-6-all-trans-polyprenyl-1,4-benzoquinol. 2-Polyprenyl-6-methoxyphenol + Oxygen <=> 2-Methoxy-6-all-trans-polyprenyl-1,4-benzoquinol + H2O (R12658, EC 1.14.13.-). Catalysed by 2-octaprenyl-6-methoxyphenol hydroxylase: RAK1035_1875, RAK1035_2273.
(7) 2-Methoxy-6-all-trans-polyprenyl-1,4-benzoquinol => 5-Methoxy-2-methyl-3-(all-trans-polyprenyl)benzene-1,4-diol. S-Adenosyl-L-methionine + 2-Methoxy-6-all-trans-polyprenyl-1,4-benzoquinol <=> S-Adenosyl-L-homocysteine + 5-Methoxy-2-methyl-3-(all-trans-polyprenyl)benzene-1,4-diol (R09737, EC 2.1.1.201). Catalysed by demethylmenaquinone methyltransferase / 2-methoxy-6-polyprenyl-1,4-benzoquinol methylase: RAK1035_1498.
(8) 5-Methoxy-2-methyl-3-(all-trans-polyprenyl)benzene-1,4-diol => 3-Demethylubiquinol. Reaction R12067. No gene is listed for this step.
(9) 3-Demethylubiquinol => Ubiquinol. S-Adenosyl-L-methionine + 3-Demethylubiquinol <=> S-Adenosyl-L-homocysteine + Ubiquinol (R12657, EC 2.1.1.64). Catalysed by 2-polyprenyl-6-hydroxyphenyl methylase / 3-demethylubiquinone-9 3-methyltransferase: RAK1035_1082.

Further reactions
Demethylmenaquinol => Menaquinol. Demethylmenaquinol + S-Adenosyl-L-methionine <=> Menaquinol + S-Adenosyl-L-homocysteine (R09736, EC 2.1.1.163). Catalysed by demethylmenaquinone methyltransferase / 2-methoxy-6-polyprenyl-1,4-benzoquinol methylase: RAK1035_1498.
Phylloquinone => Phylloquinol. Phylloquinone + NADH + H+ <=> Phylloquinol + NAD+ (R03816, EC 1.6.5.2). Catalysed by NAD(P)H dehydrogenase (quinone): RAK1035_4073.
Menaquinone => Menaquinol. Menaquinone + H+ + NADH <=> Menaquinol + NAD+ (R02964, EC 1.6.5.2). Catalysed by NAD(P)H dehydrogenase (quinone): RAK1035_4073.
2-Polyprenyl-6-methoxyphenol + Oxygen <=> 2-Polyprenyl-6-methoxy-1,4-benzoquinone + H2O (R08773, EC 1.14.13.-). Catalysed by 2-octaprenyl-6-methoxyphenol hydroxylase: RAK1035_1875, RAK1035_2273.
2-Polyprenyl-6-methoxy-1,4-benzoquinone + S-Adenosyl-L-methionine <=> 2-Polyprenyl-3-methyl-6-methoxy-1,4-benzoquinone + S-Adenosyl-L-homocysteine (R08774). Catalysed by demethylmenaquinone methyltransferase / 2-methoxy-6-polyprenyl-1,4-benzoquinol methylase: RAK1035_1498.

This pathway is Ubiquinone and other terpenoid-quinone biosynthesis - Roseovarius sp. AK1035.
KEGG pathway rok00130
Class: Metabolism > Metabolism of cofactors and vitamins

Ubiquinone (UQ), also called coenzyme Q, and plastoquinone (PQ) are electron carriers in oxidative phosphorylation and photosynthesis, respectively. The quinoid nucleus of ubiquinone is derived from the shikimate pathway; 4-hydroxybenzoate is directly formed from chorismate in bacteria, while it can be formed from either chorismate or tyrosine in yeast. The following biosynthesis of terpenoid moiety involves reactions of prenylation, decarboxylation, and three hydroxylations alternating with three methylations. The order of these reactions are somewhat different between bacteria and yeast. Phylloquinone (vitamin K1), menaquinone (vitamin K2), and tocopherol (vitamin E) are fat-soluble vitamins. Phylloquinone is a compound present in all photosynthetic plants serving as a cofactor for photosystem I-mediated electron transport. Menaquinone is an obligatory component of the electron-transfer pathway in bacteria.
